One subsystem of AGORA2 Enterococcus faecalis ERR1204025, a genome-scale metabolic model of Enterococcus faecalis ERR1204025, version 2.01: 3 reactions and 3 genes.

1. 4-Hydroxy-L-threonine synthase, EC 4.2.3.1
   H2O + O-Phospho-4-hydroxy-L-threonine -> 4-Hydroxy-L-threonine + phosphate  (cytosol)
   Genes: ERR1204025.contigs.RAST.CDS.2303
   MetaNetX MNXR239

2. Erythrose 4-phosphate dehydrogenase, EC 1.2.1.72
   D-Erythrose 4-phosphate + H2O + NAD+ <-> 4-Phospho-D-erythronate + 2 H+ + NADH  (cytosol)
   Genes: ERR1204025.contigs.RAST.CDS.3040 or ERR1204025.contigs.RAST.CDS.1804
   MetaNetX MNXR1822

3. Pyridoxal Kinase, EC 2.7.1.35
   ATP + Pyridoxal -> ADP + H+ + Pyridoxal 5-phosphate  (cytosol)
   Rhea 10227; KEGG R00174; MetaNetX MNXR103361

Subsystem: Vitamin B6 metabolism